Transport, Inner Membrane in Klebsiella quasipneumoniae
Subsystem of Klebsiella_quasipneumoniae_IF1SW_P4 (RamanLab/Metabolic-Modelling-of-the-ISS-Microbiome), a genome-scale metabolic model of Klebsiella quasipneumoniae. It holds 10 reactions.
The model file names no subsystems; reactions are grouped by the subsystem or pathway that their identifiers have in BiGG, VMH, KEGG or MetaCyc, so a group may be only a fragment of its pathway.

1. Urea transport via facilitate diffusion
   Urea [extracellular space] → Urea [cytosol]
   MetaNetX MNXR105156

2. M-diaminopimelic acid ABC transport, EC 7.4.2.-
   ATP [cytosol] + H2O [cytosol] + meso-2,6-Diaminopimelate [extracellular space] → Phosphate [cytosol] + ADP [cytosol] + H+ [cytosol] + meso-2,6-Diaminopimelate [cytosol]
   MetaNetX MNXR97146

3. SERt2, EC 2.A.42.-.-
   H+ [extracellular space] + L-Serine [extracellular space] → H+ [cytosol] + L-Serine [cytosol]
   MetaNetX MNXR104352

4. hydrogen transport
   H2 [extracellular space] → H2 [cytosol]
   MetaNetX MNXR100495

5. deoxyguanosine transport in via proton symport
   Deoxyguanosine [extracellular space] + H+ [extracellular space] → Deoxyguanosine [cytosol] + H+ [cytosol]
   MetaNetX MNXR97325

6. Cobinamide transport via ABC system, EC 7.6.2.g
   Cobinamide [extracellular space] + ATP [cytosol] + H2O [cytosol] → Cobinamide [cytosol] + Phosphate [cytosol] + ADP [cytosol] + H+ [cytosol]
   MetaNetX MNXR96467, MNXR135736

7. Nicotinate transport (Plasma membrane)
   Niacin [cytosol] → Niacin [extracellular space]
   MetaNetX MNXR101808

8. Aspartate-H+ symport
   H+ [extracellular space] + L-Aspartate [extracellular space] → H+ [cytosol] + L-Aspartate [cytosol]
   MetaNetX MNXR96106

9. Transport of deoxycytidine, extracellular
   H+ [extracellular space] + Deoxycytidine [extracellular space] → H+ [cytosol] + Deoxycytidine [cytosol]
   MetaNetX MNXR97209

10. D-alanine transport via proton symport, EC 2.A.3.1.-
   D-Alanine [extracellular space] + H+ [extracellular space] → D-Alanine [cytosol] + H+ [cytosol]
   MetaNetX MNXR97135